Pathway: Base excision repair - Dyella thiooxydans
KEGG pathway dtx03410
Organism: Dyella thiooxydans (Prokaryotes > Bacteria > other Gammaproteobacteria > Dyella)
Projected from a reference pathway through KEGG orthologs, so not all of it need apply to this organism.
Class: Genetic Information Processing > Replication and repair

## Genes
- ATSB10_03020: endonuclease III [K10773; EC 3.2.2.-, 4.2.99.18]
- ATSB10_25250: uracil-DNA glycosylase [K03648; EC 3.2.2.27]
- ATSB10_00800: DNA-(apurinic or apyrimidinic site) lyase [K03575; EC 3.2.2.31]
- ATSB10_26250: 5-hydroxymethyluracil DNA glycosylase [K10563; EC 3.2.2.23, 4.2.99.18]
- ATSB10_16770: DNA-(apurinic or apyrimidinic site) lyase [K05522; EC 3.2.2.-, 4.2.99.18]
- ATSB10_03710: hypothetical protein [K13529; EC 3.2.2.21]
- ATSB10_30990: DNA-3-methyladenine glycosylase [K01246; EC 3.2.2.20]
- ATSB10_10060: DNA glycosylase [K03649; EC 3.2.2.28]
- ATSB10_19010: hypothetical protein [K03649; EC 3.2.2.28]
- ATSB10_28950: exodeoxyribonuclease III [K01142; EC 3.1.11.2]
- ATSB10_30740: catabolite repression control protein [K01142; EC 3.1.11.2]
- ATSB10_33670: DNA polymerase I [K02335; EC 2.7.7.7]
- ATSB10_09270: ssDNA exonuclease RecJ [K07462; EC 3.1.-.-]
- ATSB10_08950: NAD-dependent DNA ligase LigA [K01972; EC 6.5.1.2]
- ATSB10_33290: DNA ligase (NAD+) [K01972; EC 6.5.1.2]
